Fatty Acid Metabolism in Streptomyces thermoautotrophicus UBT1
Subsystem of EMBL GEMs Streptomyces thermoautotrophicus UBT1, a genome-scale metabolic model of Streptomyces thermoautotrophicus UBT1. It holds 9 reactions and 6 genes.
The model file names no subsystems; reactions are grouped by the subsystem or pathway that their identifiers have in BiGG, VMH, KEGG or MetaCyc, so a group may be only a fragment of its pathway.

1. Palmitoyl CoA desaturase  n C160CoA   n C161CoA, EC 1.14.19.1
   H+ + NADPH + O2 + Palmitoyl-CoA (n-C16:0CoA) -> 2 H2O + Hexadecenoyl-CoA (n-C16:1CoA) + NADP+  (cytosol)
   Genes: WP_066888380.1

2. FAO10
   ATP + 9 CoA + 7 FAD + 8 H2O + 8 NAD+ + Octadecenoate (n-C18:1) -> 9 Acetyl-CoA + AMP + 7 FADH2 + 8 H+ + 8 NADH + Diphosphate  (cytosol)
   Genes: WP_066885128.1 and WP_066888513.1 and WP_066892551.1 and WP_067070731.1

3. FAO11
   ATP + 8 CoA + 6 FAD + 7 H2O + Hexadecenoate (n-C16:1) + 7 NAD+ -> 8 Acetyl-CoA + AMP + 6 FADH2 + 7 H+ + 7 NADH + Diphosphate  (cytosol)
   Genes: WP_066885128.1 and WP_066888513.1 and WP_066892551.1 and WP_067070731.1

4. Fatty acid synthase  n C140, EC 2.3.1.85
   Dodecanoate (n-C12:0) + 3 H+ + Malonyl-CoA + 2 NADPH -> CO2 + CoA + H2O + 2 NADP+ + Tetradecanoate (n-C14:0)  (cytosol)
   Genes: WP_066888599.1

5. Fatty acid oxidation (tetradecanoate)
   ATP + 7 CoA + 6 FAD + 6 H2O + 6 NAD+ + Tetradecanoate (n-C14:0) -> 7 Acetyl-CoA + AMP + 6 FADH2 + 6 H+ + 6 NADH + Diphosphate  (cytosol)
   Genes: WP_066885128.1 and WP_066888513.1 and WP_066892551.1 and WP_067070731.1

6. PLIPA1E160, EC 3.1.1.32
   H2O + Phosphatidylethanolamine (dihexadecanoyl, n-C16:0) -> 2-Acyl-sn-glycero-3-phosphoethanolamine (n-C16:0) + H+ + Hexadecanoate (n-C16:0)  (cytosol)

7. Fatty acid oxidation (n-C16:0)
   ATP + 8 CoA + 7 FAD + 7 H2O + Hexadecanoate (n-C16:0) + 7 NAD+ -> 8 Acetyl-CoA + AMP + 7 FADH2 + 7 H+ + 7 NADH + Diphosphate  (cytosol)
   Genes: WP_066885128.1 and WP_066888513.1 and WP_066892551.1 and WP_067070731.1

8. PLIPA1E180, EC 3.1.1.32
   H2O + Phosphatidylethanolamine (dioctadecanoyl, n-C18:0) -> 2-Acyl-sn-glycero-3-phosphoethanolamine (n-C18:0) + H+ + Octadecanoate (n-C18:0)  (cytosol)

9. Fatty acid oxidation (octadecanoate)
   ATP + 9 CoA + 8 FAD + 8 H2O + 8 NAD+ + Octadecanoate (n-C18:0) -> 9 Acetyl-CoA + AMP + 8 FADH2 + 8 H+ + 8 NADH + Diphosphate  (cytosol)
   Genes: WP_066885128.1 and WP_066888513.1 and WP_066892551.1 and WP_067070731.1

Genes: WP_066888380.1, WP_066885128.1, WP_066888513.1, WP_066892551.1, WP_067070731.1, WP_066888599.1